Organism: Gossypium hirsutum
Source: MapMan bin assignment (PLAZA 5.0)

Genes assigned to this bin (2):
- Gohir.D02G220700
- Gohir.A03G199400

MapMan bin: Cell cycle organisation > organelle division > plastid division > regulatory protein (GC1/SulA)
Identifier: 13.6.1.5
Parent bin: Cell cycle organisation > organelle division > plastid division
